A KEGG organism pathway
Organism: Streptomyces castrisilvae (Prokaryotes > Bacteria > Actinomycetota > Streptomyces)
Derived from the reference map by orthology, which does not show that the pathway is active here.
Only part of this genome's gene assignments is listed here.

Reactions
* 4-Hydroxy-2-oxopentanoate => Pyruvate + Acetaldehyde. Acetaldehyde + Pyruvate <=> 4-Hydroxy-2-oxopentanoate (R00750, EC 4.1.3.39). Catalysed by 4-hydroxy 2-oxovalerate aldolase: dmpG (P8A18_03505), dmpG (P8A18_30305).
* gamma-Oxalocrotonate => 2-Hydroxy-2,4-pentadienoate. gamma-Oxalocrotonate <=> 2-Hydroxy-2,4-pentadienoate + CO2 (R02602, EC 4.1.1.77). Catalysed by 2-oxo-3-hexenedioate decarboxylase: P8A18_30920.

Name of this pathway: Dioxin degradation - Streptomyces castrisilvae
KEGG pathway scat00621
Class: Metabolism > Xenobiotics biodegradation and metabolism

Dioxins and dioxin-like compounds, including PCDDs, PCDFs and PCBs, are persistent organic pollutants (POPs) that are resistant to environmental degradation. However, POPs can be degraded by certain microorganisms with acquisition of a novel set of enzymes, such as biphenyl degradation by Paraburkholderia xenovorans LB400 involving four novel enzymes encoded in operon-like structures. DDT, another POP, and carbazol are also known to be degraded in similar pathways.
